Organism: Leptospira biflexa serovar Patoc strain 'Patoc 1 (Paris)'. Proteins placed by automatic annotation (unreviewed entries).

Member: molybdopterin molybdotransferase (EC 2.10.1.1). Genes: moeA (LEPBI_I2770, B0SN80)
  adenylyl-molybdopterin + molybdate = Mo-molybdopterin + AMP + H(+) [RHEA:35047]
Member: cyclic pyranopterin monophosphate synthase (EC 4.6.1.17); molybdopterin adenylyltransferase (EC 2.7.7.75). Genes: moaCB (LEPBI_I2769, B0SN79)
  (8S)-3',8-cyclo-7,8-dihydroguanosine 5'-triphosphate = cyclic pyranopterin phosphate + diphosphate [RHEA:49580]
  molybdopterin + ATP + H(+) = adenylyl-molybdopterin + diphosphate [RHEA:31331]

Pathway: molybdopterin biosynthesis (cofactor biosynthesis) in Leptospira biflexa serovar Patoc strain 'Patoc 1 (Paris)'.
